Gut microbiome atlas model msp_0393: Selenocompound metabolism
Organism: unclassified Ruminococcaceae (metagenomic species pangenome msp_0393)
6 reactions.
The model file names no subsystems; reactions are grouped by the subsystem or pathway that their identifiers have in BiGG, VMH, KEGG or MetaCyc, so a group may be only a fragment of its pathway.

1. Selenomethionine methanethiol-lyase (deaminating) (rxn03263), EC 4.4.1.11
   H2O + Selenomethionine ⇌ NH3 + 2-Oxobutyrate + Methaneselenol  (cytosol)

2. O-Succinyl-L-homoserine succinate-lyase (adding cysteine) (rxn03383), EC 2.5.1.48
   Selenocysteine + O-Succinylhomoserine ⇌ Succinate + H+ + Selenocystathionine  (cytosol)

3. Selenocystathionine L-homocysteine-lyase (deaminating) (rxn03379), EC 4.4.1.8
   H2O + Selenocystathionine → NH3 + Pyruvate + Selenohomocysteine  (cytosol)

4. O-Phosphorylhomoserine succinate-lyase (adding cysteine) (rxn06820), EC 2.5.1.48
   Selenocysteine + O-Phosphorylhomoserine ⇌ Phosphate + H+ + Selenocystathionine  (cytosol)

5. Hydrogen selenide:NADP+ oxidoreductase (rxn11571), EC 1.8.1.-
   3 NADPH + 3 H+ + Selenite → 3 H2O + 3 NADP + Selenide  (cytosol)

6. ATP:selenide, water phosphotransferase (rxn02569), EC 2.7.9.3
   H2O + ATP + Selenide ⇌ Phosphate + AMP + 2 H+ + Selenophosphate  (cytosol)